Pathway: Lysosome - Caulobacter flavus
KEGG pathway cfh04142
Organism: Caulobacter flavus (Prokaryotes > Bacteria > Alphaproteobacteria > Caulobacter)
Derived from the reference map by orthology, which does not show that the pathway is active here.
Class: Cellular Processes > Transport and catabolism

Genes:
- C1707_22930: cysteine-type sulfatase aerobic maturase [K13444; EC 1.8.3.7]
- C1707_05070: hypothetical protein [K24915]
- C1707_16140: hypothetical protein [K24915]
- C1707_14830: glycosyl hydrolase [K01201; EC 3.2.1.45]
- C1707_15925: galactosylceramidase [K01202; EC 3.2.1.46]
- C1707_03530: beta-glucuronidase [K01195; EC 3.2.1.31]
- C1707_15945: beta-glucuronidase [K01195; EC 3.2.1.31]
- C1707_12435: alpha-L-fucosidase [K01206; EC 3.2.1.51]
- C1707_07020: beta-hexosaminidase [K12373; EC 3.2.1.52]
- C1707_21765: beta-hexosaminidase [K12373; EC 3.2.1.52]
